UMP biosynthesis via de novo pathway in Devosia equisanguinis

Class: Pyrimidine metabolism. Proteins placed by automatic annotation (unreviewed entries).

Sub-pathway: (S)-dihydroorotate from bicarbonate
Step 1 of 3: carbamoyl-phosphate synthase (glutamine-hydrolyzing) (EC 6.3.5.5); glutaminase (EC 3.5.1.2). Genes: carA (DEVEQU_01965, A0A3S4CC55)
  hydrogencarbonate + L-glutamine + 2 ATP + H2O = carbamoyl phosphate + L-glutamate + 2 ADP + phosphate + 2 H(+) [RHEA:18633]
  L-glutamine + H2O = L-glutamate + NH4(+) [RHEA:15889]
Step 1 of 3: carbamoyl-phosphate synthase (glutamine-hydrolyzing) (EC 6.3.5.5); carbamoyl-phosphate synthase (ammonia) (EC 6.3.4.16). Genes: carB (DEVEQU_01927, A0A447IBK9)
  hydrogencarbonate + L-glutamine + 2 ATP + H2O = carbamoyl phosphate + L-glutamate + 2 ADP + phosphate + 2 H(+) [RHEA:18633]
  hydrogencarbonate + NH4(+) + 2 ATP = carbamoyl phosphate + 2 ADP + phosphate + 2 H(+) [RHEA:18029]
Step 2 of 3: aspartate carbamoyltransferase (EC 2.1.3.2). Genes: pyrB (DEVEQU_03186, A0A447IEZ7)
  carbamoyl phosphate + L-aspartate = N-carbamoyl-L-aspartate + phosphate + H(+) [RHEA:20013]

Sub-pathway: orotate from (S)-dihydroorotate (quinone route)
Step 1 of 1: dihydroorotate dehydrogenase (quinone) (EC 1.3.5.2). Genes: pyrD (DEVEQU_00672, A0A447I830)
  (S)-dihydroorotate + a quinone = orotate + a quinol [RHEA:30187]

Sub-pathway: UMP from orotate
Step 1 of 2: orotate phosphoribosyltransferase (EC 2.4.2.10). Genes: pyrE (DEVEQU_03726, A0A447IGL0)
  orotidine 5'-phosphate + diphosphate = orotate + 5-phospho-alpha-D-ribose 1-diphosphate [RHEA:10380]
Step 2 of 2: orotidine-5'-phosphate decarboxylase (EC 4.1.1.23). Genes: pyrF (DEVEQU_01671, A0A3S4CBM4)
  orotidine 5'-phosphate + H(+) = UMP + CO2 [RHEA:11596]
